Hydrolases: acting on carbon-nitrogen bonds, other than peptide bonds (EC 3.5) in the metabolic network rhea_AEDAE of Aedes aegypti (Yellowfever mosquito) (Culex aegypti)

- glucosamine-6-phosphate deaminase: beta-D-fructose 6-phosphate + NH4(+) <=> alpha-D-glucosamine 6-phosphate + H2O [generic compartment 1]. Genes: Oscillin. EC 3.5.99.6
